A KEGG organism pathway
Organism: Tenacibaculum retecalamus (Prokaryotes > Bacteria > Bacteroidota > Tenacibaculum)
Genes are placed on KEGG's reference pathway by orthology. The organism may not use every step.
Only part of this genome's gene assignments is listed here.

Reaction sequence 1 (genes listed for only part of it):
1) L-Glutamate => N-Acetyl-L-glutamate. Reaction R00259.
2) N-Acetyl-L-glutamate => N-Acetyl-L-glutamate 5-phosphate. ATP + N-Acetyl-L-glutamate <=> ADP + N-Acetyl-L-glutamate 5-phosphate (R02649, EC 2.7.2.8). Catalysed by acetylglutamate kinase: argB (PG912_05615).
3) N-Acetyl-L-glutamate 5-phosphate => N-Acetyl-L-glutamate 5-semialdehyde. N-Acetyl-L-glutamate 5-semialdehyde + Orthophosphate + NADP+ <=> N-Acetyl-L-glutamate 5-phosphate + NADPH + H+ (R03443, EC 1.2.1.38). Catalysed by N-acetyl-gamma-glutamyl-phosphate reductase: argC (PG912_05635).
4) N-Acetyl-L-glutamate 5-semialdehyde => N-Acetylornithine. N-Acetylornithine + 2-Oxoglutarate <=> N-Acetyl-L-glutamate 5-semialdehyde + L-Glutamate (R02283, EC 2.6.1.11). Catalysed by acetylornithine/N-succinyldiaminopimelate aminotransferase: PG912_05625, PG912_05680.
5) N-Acetylornithine + Carbamoyl phosphate => N-Acetyl-L-citrulline. Reaction R07245.
6) N-Acetyl-L-citrulline => L-Citrulline. N-Acetyl-L-citrulline + H2O <=> Acetate + L-Citrulline (R09107, EC 3.5.1.16). Catalysed by acetylornithine deacetylase: PG912_05610.
7) L-Citrulline + L-Aspartate => N-(L-Arginino)succinate. ATP + L-Citrulline + L-Aspartate <=> AMP + Diphosphate + N-(L-Arginino)succinate (R01954, EC 6.3.4.5). Catalysed by argininosuccinate synthase: PG912_05640.
8) N-(L-Arginino)succinate => L-Arginine + Fumarate. N-(L-Arginino)succinate <=> Fumarate + L-Arginine (R01086, EC 4.3.2.1). Catalysed by argininosuccinate lyase: argH (PG912_05605).

Reaction sequence 2 (genes listed for only part of it):
1) Ammonia => L-Glutamine. ATP + L-Glutamate + Ammonia <=> ADP + Orthophosphate + L-Glutamine (R00253, EC 6.3.1.2). Catalysed by glutamine synthetase: PG912_03455, PG912_03460.
2) L-Glutamine => Carbamoyl phosphate. 2 ATP + L-Glutamine + HCO3- + H2O <=> 2 ADP + Orthophosphate + L-Glutamate + Carbamoyl phosphate (R00575, EC 6.3.5.5). Catalysed by carbamoyl-phosphate synthase large subunit: carB (PG912_08275); carbamoyl-phosphate synthase small subunit: carA (PG912_03865).
3) Carbamoyl phosphate => L-Citrulline. Reaction R01398.
4) L-Citrulline => N-(L-Arginino)succinate. Reaction R01954 (PG912_05640), as in step 7 of reaction sequence 1.
5) N-(L-Arginino)succinate => L-Arginine. Reaction R01086 (argH), as in step 8 of reaction sequence 1.
6) L-Arginine => CO2 + Ammonia. Reaction R13308.

Further reactions:
- N-Acetylornithine => L-Ornithine. N-Acetylornithine + H2O <=> Acetate + L-Ornithine (R00669, EC 3.5.1.16). Catalysed by acetylornithine deacetylase: PG912_05610.
- L-Arginine => L-Ornithine + Urea. L-Arginine + H2O <=> L-Ornithine + Urea (R00551, EC 3.5.3.1). Catalysed by arginase: PG912_03880.
- L-Glutamate <=> Ammonia. L-Glutamate + NADP+ + H2O <=> 2-Oxoglutarate + Ammonia + NADPH + H+ (R00248, EC 1.4.1.4). Catalysed by glutamate dehydrogenase (NADP+): gdhA (PG912_00860).
- L-Glutamine => Ammonia. L-Glutamine + H2O <=> L-Glutamate + Ammonia (R00256, EC 3.5.1.2, 6.3.5.5). Catalysed by glutaminase: PG912_03000; carbamoyl-phosphate synthase large subunit: carB; carbamoyl-phosphate synthase small subunit: carA.
- 2-Oxoglutarate => L-Glutamate. L-Aspartate + 2-Oxoglutarate <=> Oxaloacetate + L-Glutamate (R00355, EC 2.6.1.1). Catalysed by aspartate aminotransferase: PG912_01310, PG912_07700.

Name of this pathway: Arginine biosynthesis - Tenacibaculum retecalamus
KEGG pathway trt00220
Class: Metabolism > Amino acid metabolism
